UDP-N-acetyl-alpha-D-glucosamine biosynthesis in Lautropia dentalis

Class: Nucleotide-sugar biosynthesis. Proteins placed by automatic annotation (unreviewed entries).

Sub-pathway: UDP-N-acetyl-alpha-D-glucosamine from N-acetyl-alpha-D-glucosamine 1-phosphate
Step 1 of 1: UDP-N-acetylglucosamine diphosphorylase (EC 2.7.7.23); glucosamine-1-phosphate N-acetyltransferase (EC 2.3.1.157). Genes: glmU (EHV23_11220, A0A426FML2)
  N-acetyl-alpha-D-glucosamine 1-phosphate + UTP + H(+) = UDP-N-acetyl-alpha-D-glucosamine + diphosphate [RHEA:13509]
  alpha-D-glucosamine 1-phosphate + acetyl-CoA = N-acetyl-alpha-D-glucosamine 1-phosphate + CoA + H(+) [RHEA:13725]
